Organism: Drosophila navojoa. Proteins placed by automatic annotation (unreviewed entries).

Member: tRNA (guanine(46)-N(7))-methyltransferase (EC 2.1.1.33). Genes: AWZ03_011853 (A0A484AZ60)
  guanosine(46) in tRNA + S-adenosyl-L-methionine = N(7)-methylguanosine(46) in tRNA + S-adenosyl-L-homocysteine [RHEA:42708]
Other members. Genes: AWZ03_012476 (A0A484AZ30)

Pathway: N(7)-methylguanine-tRNA biosynthesis (trna modification) in Drosophila navojoa.
